L-histidine biosynthesis in Edaphosphingomonas fennica

Class: Amino-acid biosynthesis. Proteins placed by automatic annotation (unreviewed entries).

Sub-pathway: L-histidine from 5-phospho-alpha-D-ribose 1-diphosphate
Step 1 of 9: ATP phosphoribosyltransferase (EC 2.4.2.17). Genes: hisG (CV103_01840, A0A2T4I7P2)
  1-(5-phospho-beta-D-ribosyl)-ATP + diphosphate = 5-phospho-alpha-D-ribose 1-diphosphate + ATP [RHEA:18473]
Step 2 of 9: phosphoribosyl-ATP diphosphatase (EC 3.6.1.31). Genes: hisE (CV103_00465, A0A2T4I8H6)
  1-(5-phospho-beta-D-ribosyl)-ATP + H2O = 1-(5-phospho-beta-D-ribosyl)-5'-AMP + diphosphate + H(+) [RHEA:22828]
Step 3 of 9: phosphoribosyl-AMP cyclohydrolase (EC 3.5.4.19); phosphoribosyl-ATP diphosphatase (EC 3.6.1.31). Genes: hisI (CV103_18460, A0A2T4HMM5)
  1-(5-phospho-beta-D-ribosyl)-5'-AMP + H2O = 1-(5-phospho-beta-D-ribosyl)-5-[(5-phospho-beta-D-ribosylamino)methylideneamino]imidazole-4-carboxamide [RHEA:20049]
  1-(5-phospho-beta-D-ribosyl)-ATP + H2O = 1-(5-phospho-beta-D-ribosyl)-5'-AMP + diphosphate + H(+) [RHEA:22828]
Step 4 of 9: 1-(5-phosphoribosyl)-5-[(5-phosphoribosylamino)methylideneamino]imidazole-4-carboxamide isomerase (EC 5.3.1.16). Genes: hisA (CV103_00475, A0A2T4I8J0)
  1-(5-phospho-beta-D-ribosyl)-5-[(5-phospho-beta-D-ribosylamino)methylideneamino]imidazole-4-carboxamide = 5-[(5-phospho-1-deoxy-D-ribulos-1-ylimino)methylamino]-1-(5-phospho-beta-D-ribosyl)imidazole-4-carboxamide [RHEA:15469]
Step 5 of 9: imidazole glycerol-phosphate synthase (EC 4.3.2.10). Genes: hisF (CV103_00470, A0A2T4I8K8)
  5-[(5-phospho-1-deoxy-D-ribulos-1-ylimino)methylamino]-1-(5-phospho-beta-D-ribosyl)imidazole-4-carboxamide + L-glutamine = D-erythro-1-(imidazol-4-yl)glycerol 3-phosphate + 5-amino-1-(5-phospho-beta-D-ribosyl)imidazole-4-carboxamide + L-glutamate + H(+) [RHEA:24793]
Step 5 of 9: imidazole glycerol-phosphate synthase (EC 4.3.2.10); glutaminase (EC 3.5.1.2). Genes: hisH (CV103_00480, A0A2T4I8J3)
  5-[(5-phospho-1-deoxy-D-ribulos-1-ylimino)methylamino]-1-(5-phospho-beta-D-ribosyl)imidazole-4-carboxamide + L-glutamine = D-erythro-1-(imidazol-4-yl)glycerol 3-phosphate + 5-amino-1-(5-phospho-beta-D-ribosyl)imidazole-4-carboxamide + L-glutamate + H(+) [RHEA:24793]
  L-glutamine + H2O = L-glutamate + NH4(+) [RHEA:15889]
Step 6 of 9: imidazoleglycerol-phosphate dehydratase (EC 4.2.1.19). Genes: hisB (CV103_00485, A0A2T4I8I0)
  D-erythro-1-(imidazol-4-yl)glycerol 3-phosphate = 3-(imidazol-4-yl)-2-oxopropyl phosphate + H2O [RHEA:11040]
Step 7 of 9: histidinol-phosphate transaminase (EC 2.6.1.9). Genes: hisC (CV103_00445, A0A2T4I8J7)
  L-histidinol phosphate + 2-oxoglutarate = 3-(imidazol-4-yl)-2-oxopropyl phosphate + L-glutamate [RHEA:23744]
Step 9 of 9: histidinol dehydrogenase (EC 1.1.1.23). Genes: hisD (CV103_01845, A0A2T4I7N1)
  L-histidinol + 2 NAD(+) + H2O = L-histidine + 2 NADH + 3 H(+) [RHEA:20641]
